# Valine, leucine and isoleucine biosynthesis - Carettochelys insculpta (pitted-shelled turtle)
KEGG pathway ciz00290
Organism: Carettochelys insculpta (pitted-shelled turtle) (Eukaryotes > Animals > Reptiles > Testudines)
Projected from a reference pathway through KEGG orthologs, so not all of it need apply to this organism.
Only part of this genome's gene assignments is listed here.
Class: Metabolism > Amino acid metabolism

[Reactions]
  3-Methyl-2-oxobutanoic acid => L-Valine. L-Valine + 2-Oxoglutarate <=> 3-Methyl-2-oxobutanoic acid + L-Glutamate (R01214, EC 2.6.1.42). Catalysed by branched-chain amino acid aminotransferase: BCAT1 (142018776), BCAT2 (142024247).
  (S)-3-Methyl-2-oxopentanoic acid => L-Isoleucine. L-Isoleucine + 2-Oxoglutarate <=> (S)-3-Methyl-2-oxopentanoic acid + L-Glutamate (R02199, EC 2.6.1.42). Catalysed by branched-chain amino acid aminotransferase: BCAT1, BCAT2.
  L-Threonine => 2-Oxobutanoate. L-Threonine <=> 2-Oxobutanoate + Ammonia (R00996, EC 4.3.1.19). Catalysed by threonine dehydratase: 142016026; L-serine/L-threonine ammonia-lyase: 142022508, SDSL (142022604).
  L-Leucine <=> 4-Methyl-2-oxopentanoate. L-Leucine + 2-Oxoglutarate <=> 4-Methyl-2-oxopentanoate + L-Glutamate (R01090, EC 2.6.1.42). Catalysed by branched-chain amino acid aminotransferase: BCAT1, BCAT2.
